L-lysine biosynthesis via DAP pathway in Halobacillus halophilus DSM 2266

Class: Amino-acid biosynthesis. Proteins placed by automatic annotation (unreviewed entries).

Sub-pathway: (S)-tetrahydrodipicolinate from L-aspartate
Step 1 of 4: aspartate kinase (EC 2.7.2.4). Genes: dapG1 (HBHAL_3090, I0JMR7), dapG2 (HBHAL_3465, I0JNT9)
  L-aspartate + ATP = 4-phospho-L-aspartate + ADP [RHEA:23776]
Step 2 of 4: aspartate-semialdehyde dehydrogenase (EC 1.2.1.11). Genes: asd (HBHAL_3089, I0JMR6)
  L-aspartate 4-semialdehyde + phosphate + NADP(+) = 4-phospho-L-aspartate + NADPH + H(+) [RHEA:24284]
Step 3 of 4: 4-hydroxy-tetrahydrodipicolinate synthase (EC 4.3.3.7). Genes: dapA (HBHAL_2387, I0JKR3), dapA (HBHAL_3091, I0JMR8), dapA (HBHAL_5017, I0JT80)
  L-aspartate 4-semialdehyde + pyruvate = (2S,4S)-4-hydroxy-2,3,4,5-tetrahydrodipicolinate + H2O + H(+) [RHEA:34171]
Step 4 of 4: 4-hydroxy-tetrahydrodipicolinate reductase (EC 1.17.1.8). Genes: dapB (HBHAL_3261, I0JN87)
  (S)-2,3,4,5-tetrahydrodipicolinate + NAD(+) + H2O = (2S,4S)-4-hydroxy-2,3,4,5-tetrahydrodipicolinate + NADH + H(+) [RHEA:35323]
  (S)-2,3,4,5-tetrahydrodipicolinate + NADP(+) + H2O = (2S,4S)-4-hydroxy-2,3,4,5-tetrahydrodipicolinate + NADPH + H(+) [RHEA:35331]

Sub-pathway: LL-2,6-diaminopimelate from (S)-tetrahydrodipicolinate (acetylase route)
Step 1 of 3: tetrahydrodipicolinate N-acetyltransferase (EC 2.3.1.89). Genes: dapH (HBHAL_2790, I0JLW8)
  (S)-2,3,4,5-tetrahydrodipicolinate + acetyl-CoA + H2O = L-2-acetamido-6-oxoheptanedioate + CoA [RHEA:13085]
Step 3 of 3: N-acetyldiaminopimelate deacetylase (EC 3.5.1.47). Genes: HBHAL_2791 (I0JLW9)
  N-acetyl-(2S,6S)-2,6-diaminopimelate + H2O = (2S,6S)-2,6-diaminopimelate + acetate [RHEA:20405]

Sub-pathway: DL-2,6-diaminopimelate from LL-2,6-diaminopimelate
Step 1 of 1: diaminopimelate epimerase (EC 5.1.1.7). Genes: dapF (HBHAL_2627, I0JLF8)
  (2S,6S)-2,6-diaminopimelate = meso-2,6-diaminopimelate [RHEA:15393]

Sub-pathway: L-lysine from DL-2,6-diaminopimelate
Step 1 of 1: diaminopimelate decarboxylase (EC 4.1.1.20). Genes: lysA (HBHAL_3343, I0JNG8)
  meso-2,6-diaminopimelate + H(+) = L-lysine + CO2 [RHEA:15101]
